Photosynthesis > photophosphorylation > chlororespiration > NADH dehydrogenase-like (NDH) complex
Oryza sativa Japonica Group, MapMan bin assignment (MapMan store resource 541)

Identifier: 1.1.8.1
Parent bin: Photosynthesis > photophosphorylation > chlororespiration
Child terms with annotated genes: Photosynthesis > photophosphorylation > chlororespiration > NADH dehydrogenase-like (NDH) complex > membrane subcomplex M (22); Photosynthesis > photophosphorylation > chlororespiration > NADH dehydrogenase-like (NDH) complex > subcomplex A (15); Photosynthesis > photophosphorylation > chlororespiration > NADH dehydrogenase-like (NDH) complex > subcomplex B (5); Photosynthesis > photophosphorylation > chlororespiration > NADH dehydrogenase-like (NDH) complex > lumen subcomplex L (5); Photosynthesis > photophosphorylation > chlororespiration > NADH dehydrogenase-like (NDH) complex > electron donor-binding subcomplex E (2); Photosynthesis > photophosphorylation > chlororespiration > NADH dehydrogenase-like (NDH) complex > assembly and maintenance (16)

Photosynthesis > photophosphorylation > chlororespiration > NADH dehydrogenase-like (NDH) complex > membrane subcomplex M (22):
- LOC_Os02g24574
- LOC_Os04g16742
- LOC_Os04g16854
- LOC_Os06g46435
- LOC_Os06g46438
- LOC_Os07g22496
- LOC_Os07g22504
- LOC_Os07g25004
- LOC_Os08g15248
- LOC_Os10g21396
- LOC_Os10g21402
- LOC_Os10g21404
- LOC_Os10g21418
- LOC_Os10g38206
- p0c322|nu3c_orysj
- p0c325|nu4c_orysj
- p0c328|nu5c_orysj
- p0c331|nu6c_orysj
- p0c334|nu4lc_orysj
- p0cd22|nu2c1_orysj
- p0cd23|nu2c2_orysj
- p12124|nu1c_orysj

Photosynthesis > photophosphorylation > chlororespiration > NADH dehydrogenase-like (NDH) complex > subcomplex A (15):
LOC4324998 LOC4325238 LOC4336530 LOC9269617 LOC_Os01g58022 LOC_Os01g58024 LOC_Os04g16732 LOC_Os10g21258 LOC_Os10g21394 LOC_Os10g21398 LOC_Os10g38212 p0c337|ndhh_orysj p0c340|ndhj_orysj p0c343|ndhk_orysj p0c386|ndhi_orysj

Photosynthesis > photophosphorylation > chlororespiration > NADH dehydrogenase-like (NDH) complex > subcomplex B (5):
LOC4326936, LOC4330704, LOC4331681, LOC4343262, LOC4345153

Photosynthesis > photophosphorylation > chlororespiration > NADH dehydrogenase-like (NDH) complex > lumen subcomplex L (5):
LOC9267250 LOC4330746 LOC4342192 LOC4329766 LOC4337539

Photosynthesis > photophosphorylation > chlororespiration > NADH dehydrogenase-like (NDH) complex > electron donor-binding subcomplex E (2):
- LOC4342649 (NAD(P)H-quinone oxidoreductase subunit S, chloroplastic)
- LOC4352264 (NAD(P)H-quinone oxidoreductase subunit U, chloroplastic)

Photosynthesis > photophosphorylation > chlororespiration > NADH dehydrogenase-like (NDH) complex > assembly and maintenance (16):
- LOC4336434 (psbQ-like protein 3, chloroplastic)
- LOC4337135 (uncharacterized LOC4337135)
- LOC_Os03g02570
- LOC4351976 (ruBisCO large subunit-binding protein subunit alpha, chloroplastic)
- LOC4325517 (protein CHLORORESPIRATORY REDUCTION 41, chloroplastic)
- chrsy.fgenesh.mrna.28
- LOC9270136 (ruBisCO large subunit-binding protein subunit alpha)
- LOC4342473 (protein CHLORORESPIRATORY REDUCTION 42, chloroplastic)
- LOC107275295 (probable NAD(P)H dehydrogenase subunit CRR3, chloroplastic)
- LOC4327993 (ruBisCO large subunit-binding protein subunit beta, chloroplastic)
- LOC9268167 (ruBisCO large subunit-binding protein subunit alpha)
- LOC4334106 (protein NDH-DEPENDENT CYCLIC ELECTRON FLOW 5)
- LOC4328440 (pentatricopeptide repeat-containing protein At2g35130)
- LOC4344752 (protein CHLORORESPIRATORY REDUCTION 6, chloroplastic)
- LOC4331417 (dihydrodipicolinate reductase-like protein CRR1, chloroplastic)
- LOC4339910 (ruBisCO large subunit-binding protein subunit beta, chloroplastic)
